A KEGG organism pathway
Organism: Setaria italica (foxtail millet) (Eukaryotes > Plants > Monocots > Grass family)
Projected from a reference pathway through KEGG orthologs, so not all of it need apply to this organism.

[Reaction sequence 1]
1) L-Tryptophan => Tryptamine. L-Tryptophan <=> Tryptamine + CO2 (R00685, EC 4.1.1.105, 4.1.1.28). Catalysed by aromatic-L-amino-acid/L-tryptophan decarboxylase: 101771186, 101762761, 101765061, 101764227, 101763102, 101780238, 101770354.
2) Tryptamine => Serotonin. Tryptamine + [Reduced NADPH---hemoprotein reductase] + Oxygen <=> Serotonin + [Oxidized NADPH---hemoprotein reductase] + H2O (R12659, EC 1.14.14.186). Catalysed by tryptamine 5-hydroxylase: 101763227, 101771586.
3) Serotonin => N-Acetylserotonin. Acetyl-CoA + Serotonin <=> CoA + N-Acetylserotonin (R02911, EC 2.3.1.87). Catalysed by aralkylamine N-acetyltransferase: 101777356, 101767823.
4) N-Acetylserotonin => Melatonin. S-Adenosyl-L-methionine + N-Acetylserotonin <=> S-Adenosyl-L-homocysteine + Melatonin (R03130, EC 2.1.1.4). Catalysed by caffeic acid 3-O-methyltransferase / acetylserotonin O-methyltransferase / flavone 3'-O-methyltransferase: 101765311.

[Further reactions]
5-Hydroxy-L-tryptophan => Serotonin. 5-Hydroxy-L-tryptophan <=> Serotonin + CO2 (R02701, EC 4.1.1.28). Catalysed by aromatic-L-amino-acid/L-tryptophan decarboxylase: 101771186, 101762761, 101765061, 101764227, 101763102, 101780238, 101770354.
3-Hydroxyanthranilate => Cinnavalininate. 2 3-Hydroxyanthranilate + 4 Oxygen <=> Cinnavalininate + 2 Superoxide + 2 Hydrogen peroxide + 2 H+ (R02670, EC 1.11.1.6). Catalysed by catalase: 101775718, 101780682, 101779870.
Indole-3-acetate => 2-Oxoindole-3-acetate. Indole-3-acetate + 2-Oxoglutarate + Oxygen <=> 2-Oxoindole-3-acetate + Succinate + CO2 (R12501, EC 1.14.11.-). Catalysed by 2-oxoglutarate-dependent dioxygenase: 101768150, 101778080.
Indole-3-acetaldehyde => Indole-3-acetate. Indole-3-acetaldehyde + NAD+ + H2O <=> Indole-3-acetate + NADH + H+ (R02678, EC 1.2.1.3). Catalysed by aldehyde dehydrogenase (NAD+): 101755454, 101761749, 101762488, 101777230, 101782764, 101762799; aldehyde dehydrogenase family 7 member A1: 101759802.
Indole-3-acetaldehyde => Indole-3-acetate. Indole-3-acetaldehyde + Oxygen + H2O <=> Indole-3-acetate + Hydrogen peroxide (R02681, EC 1.2.3.7). Catalysed by indole-3-acetaldehyde oxidase: 101754702, 101764191, 101755113, 101756196.
Indolepyruvate => Indole-3-acetate. Indolepyruvate + NADPH + H+ + Oxygen <=> Indole-3-acetate + NADP+ + H2O + CO2 (R10181, EC 1.14.13.168). Catalysed by indole-3-pyruvate monooxygenase: 101757189, 101784594, 101767734, 101769671, 101757867, 101755520, 101760795, 101761589, 101761418, 101766463, 101785395, 101775077, 101766944, 101755399.
Indolepyruvate => L-Tryptophan. L-Methionine + Indolepyruvate <=> 4-Methylthio-2-oxobutanoic acid + L-Tryptophan (R12055, EC 2.6.1.-). Catalysed by aromatic aminotransferase: 101754095.
(Indol-3-yl)acetamide => Indole-3-acetate. (Indol-3-yl)acetamide + H2O <=> Indole-3-acetate + Ammonia (R03096, EC 3.5.1.4). Catalysed by amidase: 101783533, 101758450, 101758859, 101763910, 106804180, 101783126.
L-Tryptophan => Indolepyruvate. L-Tryptophan + Pyruvate <=> Indolepyruvate + L-Alanine (R10180, EC 2.6.1.99). Catalysed by L-tryptophan---pyruvate aminotransferase: 101784814, 101756802, 101762186, 101785211.
2-Oxoadipate => Glutaryl-CoA. 2-Oxoadipate + CoA + NAD+ <=> Glutaryl-CoA + CO2 + NADH + H+ (R01933, EC 1.2.1.-). Catalysed by dihydrolipoyl dehydrogenase: 101760312, 101769227, 101756978, 101763461; 2-oxoglutarate dehydrogenase E2 component (dihydrolipoamide succinyltransferase): 101786489, 101780606.
Crotonoyl-CoA => (S)-3-Hydroxybutanoyl-CoA. (S)-3-Hydroxybutanoyl-CoA <=> Crotonoyl-CoA + H2O (R03026, EC 4.2.1.17). Catalysed by enoyl-CoA hydratase: 101778931.
Acetoacetyl-CoA => Acetyl-CoA. 2 Acetyl-CoA <=> CoA + Acetoacetyl-CoA (R00238, EC 2.3.1.9). Catalysed by acetyl-CoA C-acetyltransferase: 101771647, 101752713, 101762107.
5-Hydroxykynurenine => 5-Hydroxykynurenamine. 5-Hydroxykynurenamine + CO2 <=> 5-Hydroxykynurenine (R04909, EC 4.1.1.28). Catalysed by aromatic-L-amino-acid/L-tryptophan decarboxylase: 101771186, 101762761, 101765061, 101764227, 101763102, 101780238, 101770354.
5-Hydroxyindoleacetaldehyde => 5-Hydroxyindoleacetate. 5-Hydroxyindoleacetaldehyde + NAD+ + H2O <=> 5-Hydroxyindoleacetate + H+ + NADH (R04903, EC 1.2.1.3). Catalysed by aldehyde dehydrogenase (NAD+): 101755454, 101761749, 101762488, 101777230, 101782764, 101762799; aldehyde dehydrogenase family 7 member A1: 101759802.

The pathway described above: Tryptophan metabolism - Setaria italica (foxtail millet)
KEGG pathway sita00380
Class: Metabolism > Amino acid metabolism

[Modules complete in this genome]
Melatonin biosynthesis, plants, tryptophan => serotonin => melatonin (M00936)
